Arginine and proline metabolism in Actinomyces bowdenii OH5050
Subsystem of AGORA2 Actinomyces bowdenii OH5050, a genome-scale metabolic model of Actinomyces bowdenii OH5050, version 2.01. It holds 17 reactions and 16 genes.

1. 5-deoxyadenosine nuclosidase (5DOAN)
   5-Deoxyadenosine + H2O => 5-deoxyribose + Adenine  (cytosol)

2. acetylornithine transaminase (ACOTA), EC 2.6.1.11
   N(2)-acetyl-L-ornithine + 2-Oxoglutarate <=> 2-acetamido-5-oxopentanoate + L-glutamate  (cytosol)
   Genes: Actinomyces_bowdenii_OH5050__.RAST.CDS.2466

3. glutamate 5-kinase (GLU5K), EC 2.7.2.11
   ATP + L-glutamate => ADP + L-Glutamate 5-phosphate  (cytosol)
   Genes: Actinomyces_bowdenii_OH5050__.RAST.CDS.1513

4. Glutamate-5-semialdehyde dehydrogenase, reversible (G5SDr), EC 1.2.1.41
   L-Glutamate 5-phosphate + H+ + NADPH <=> L-Glutamate 5-semialdehyde + NADP+ + phosphate  (cytosol)
   Genes: Actinomyces_bowdenii_OH5050__.RAST.CDS.1511

5. ornithine transacetylase (ORNTAC), EC 2.3.1.35
   N(2)-acetyl-L-ornithine + L-glutamate <=> N-acetyl-L-glutamate(2-) + Ornithine  (cytosol)
   Genes: Actinomyces_bowdenii_OH5050__.RAST.CDS.2464

6. acetylglutamate kinase (ACGK), EC 2.7.2.8
   N-acetyl-L-glutamate(2-) + ATP => N-acetyl-L-gamma-glutamyl phosphate(3-) + ADP  (cytosol)
   Genes: Actinomyces_bowdenii_OH5050__.RAST.CDS.2465

7. ornithine cyclodeaminase (ORNCD), EC 4.3.1.12
   Ornithine => Ammonium + L-proline  (cytosol)
   Genes: Actinomyces_bowdenii_OH5050__.RAST.CDS.1814

8. L-ProlineNADP+ 5-oxidoreductase (P5CRyr), EC 1.5.1.2
   NADP+ + L-proline <=> 1-Pyrroline-5-carboxylate + 2 H+ + NADPH  (cytosol)
   Genes: Actinomyces_bowdenii_OH5050__.RAST.CDS.1810

9. L-ProlineNAD+ 5-Oxidoreductase (PRO1x), EC 1.5.1.2, 1.5.99.8
   NAD+ + L-proline => 1-Pyrroline-5-carboxylate + 2 H+ + NADH  (cytosol)
   Genes: Actinomyces_bowdenii_OH5050__.RAST.CDS.1810

10. Proline Dehydrogenase (PROD2), EC 1.5.-.-, 1.5.99.8
   FAD + L-proline => 1-Pyrroline-5-carboxylate + FADH2 + H+  (cytosol)
   Genes: Actinomyces_bowdenii_OH5050__.RAST.CDS.1734

11. proline racemase (PROLR), EC 5.1.1.4
   L-proline <=> D-proline  (cytosol)
   Genes: Actinomyces_bowdenii_OH5050__.RAST.CDS.785

12. Adenosylmethionine Decarboxylase (ADMDC), EC 4.1.1.50
   S-Adenosyl-L-methionine + H+ => S-Adenosylmethioninamine + CO2  (cytosol)
   Genes: Actinomyces_bowdenii_OH5050__.RAST.CDS.2582

13. Arginine deiminase (ARGDA), EC 3.5.3.6
   L-arginine + H2O => L-citrulline + Ammonium  (cytosol)
   Genes: Actinomyces_bowdenii_OH5050__.RAST.CDS.1978 or Actinomyces_bowdenii_OH5050__.RAST.CDS.1153

14. Carbamate kinase (CBMKr), EC 2.7.2.2
   ATP + CO2 + Ammonium <=> ADP + Carbamoyl phosphate + 2 H+  (cytosol)
   Genes: Actinomyces_bowdenii_OH5050__.RAST.CDS.1359 or Actinomyces_bowdenii_OH5050__.RAST.CDS.1439

15. L-Erythro-4-Hydroxyglutamate:2-Oxoglutarate Aminotransferase (EHGLAT), EC 2.6.1.1
   2-Oxoglutarate + erythro-4-hydroxy-L-glutamate(1-) => 4-hydroxy-2-oxoglutarate(2-) + L-glutamate  (cytosol)
   Genes: Actinomyces_bowdenii_OH5050__.RAST.CDS.281

16. methylthioadenosine nucleosidase (MTAN), EC 3.2.2.16
   5-Methylthioadenosine + H2O => 5-Methylthio-D-ribose + Adenine  (cytosol)
   Genes: Actinomyces_bowdenii_OH5050__.RAST.CDS.1288 and Actinomyces_bowdenii_OH5050__.RAST.CDS.1288

17. Proline dehydrogenase (trans-4-Hydroxy-L-proline) (PROD3), EC 1.5.99.8
   trans-4-hydroxy-L-proline + FAD <=> L-1-Pyrroline-3-hydroxy-5-carboxylate + FADH2 + H+  (cytosol)
   Genes: Actinomyces_bowdenii_OH5050__.RAST.CDS.1734

Genes: Actinomyces_bowdenii_OH5050__.RAST.CDS.2465, Actinomyces_bowdenii_OH5050__.RAST.CDS.2466, Actinomyces_bowdenii_OH5050__.RAST.CDS.2582, Actinomyces_bowdenii_OH5050__.RAST.CDS.1978, Actinomyces_bowdenii_OH5050__.RAST.CDS.1153, Actinomyces_bowdenii_OH5050__.RAST.CDS.1359, Actinomyces_bowdenii_OH5050__.RAST.CDS.1439, Actinomyces_bowdenii_OH5050__.RAST.CDS.281, Actinomyces_bowdenii_OH5050__.RAST.CDS.1511, Actinomyces_bowdenii_OH5050__.RAST.CDS.1513, Actinomyces_bowdenii_OH5050__.RAST.CDS.1288, Actinomyces_bowdenii_OH5050__.RAST.CDS.1814, Actinomyces_bowdenii_OH5050__.RAST.CDS.2464, Actinomyces_bowdenii_OH5050__.RAST.CDS.1810, Actinomyces_bowdenii_OH5050__.RAST.CDS.1734, Actinomyces_bowdenii_OH5050__.RAST.CDS.785